Isopentenyl diphosphate biosynthesis via DXP pathway in Actinomyces bowdenii

Class: Isoprenoid biosynthesis. Proteins placed by automatic annotation (unreviewed entries).

Sub-pathway: isopentenyl diphosphate from 1-deoxy-D-xylulose 5-phosphate
Step 1 of 6: 1-deoxy-D-xylulose-5-phosphate reductoisomerase (EC 1.1.1.267). Genes: dxr (EII10_04555, A0A3P1V8N9)
  2-C-methyl-D-erythritol 4-phosphate + NADP(+) = 1-deoxy-D-xylulose 5-phosphate + NADPH + H(+) [RHEA:13717]
Step 2 of 6: 2-C-methyl-D-erythritol 4-phosphate cytidylyltransferase (EC 2.7.7.60). Genes: ispD (EII10_12365, A0A3P1UMK2)
  2-C-methyl-D-erythritol 4-phosphate + CTP + H(+) = 4-CDP-2-C-methyl-D-erythritol + diphosphate [RHEA:13429]
Step 3 of 6: 4-(cytidine 5'-diphospho)-2-C-methyl-D-erythritol kinase (EC 2.7.1.148). Genes: ispE (EII10_06745, A0A3P1V581)
  4-CDP-2-C-methyl-D-erythritol + ATP = 4-CDP-2-C-methyl-D-erythritol 2-phosphate + ADP + H(+) [RHEA:18437]
Step 4 of 6: 2-C-methyl-D-erythritol 2,4-cyclodiphosphate synthase (EC 4.6.1.12). Genes: ispF (EII10_07390, A0A3P1V752)
  4-CDP-2-C-methyl-D-erythritol 2-phosphate = 2-C-methyl-D-erythritol 2,4-cyclic diphosphate + CMP [RHEA:23864]
Step 5 of 6: (E)-4-hydroxy-3-methylbut-2-enyl-diphosphate synthase (flavodoxin) (EC 1.17.7.3). Genes: ispG (EII10_04570, A0A3P1V8J5)
  (2E)-4-hydroxy-3-methylbut-2-enyl diphosphate + oxidized [flavodoxin] + H2O + 2 H(+) = 2-C-methyl-D-erythritol 2,4-cyclic diphosphate + reduced [flavodoxin] [RHEA:43604]
Step 6 of 6: 4-hydroxy-3-methylbut-2-enyl diphosphate reductase (EC 1.17.7.4). Genes: ispH (EII10_09365, A0A3P1V335)
  dimethylallyl diphosphate + 2 oxidized [2Fe-2S]-[ferredoxin] + H2O = (2E)-4-hydroxy-3-methylbut-2-enyl diphosphate + 2 reduced [2Fe-2S]-[ferredoxin] + 2 H(+) [RHEA:24825]
  isopentenyl diphosphate + 2 oxidized [2Fe-2S]-[ferredoxin] + H2O = (2E)-4-hydroxy-3-methylbut-2-enyl diphosphate + 2 reduced [2Fe-2S]-[ferredoxin] + 2 H(+) [RHEA:24488]
